Pathway: Pentose and glucuronate interconversions - Acidithiobacillus sp. YTS05
KEGG pathway aciy00040
Organism: Acidithiobacillus sp. YTS05 (Prokaryotes > Bacteria > other Pseudomonadota > Acidithiobacillus)
Derived from the reference map by orthology, which does not show that the pathway is active here.
Class: Metabolism > Carbohydrate metabolism

Reactions:
- UDP-glucose <=> UDP-glucuronate. UDP-glucose + H2O + 2 NAD+ <=> UDP-glucuronate + 2 NADH + 2 H+ (R00286, EC 1.1.1.22). Catalysed by UDPglucose 6-dehydrogenase: MQE22_06180.
- D-Glucose 1-phosphate => UDP-glucose. UTP + D-Glucose 1-phosphate <=> Diphosphate + UDP-glucose (R00289, EC 2.7.7.9). Catalysed by UTP--glucose-1-phosphate uridylyltransferase: galU (MQE22_09910).
- D-Ribulose 5-phosphate <=> D-Xylulose 5-phosphate (R01529, EC 5.1.3.1). Catalysed by ribulose-phosphate 3-epimerase: rpe (MQE22_00700).
